Pathway: Purine metabolism - Mangrovibacter phragmitis
KEGG pathway mphg00230
Organism: Mangrovibacter phragmitis (Prokaryotes > Bacteria > Enterobacteria > Mangrovibacter)
Projected from a reference pathway through KEGG orthologs, so not all of it need apply to this organism.
Class: Metabolism > Nucleotide metabolism

## De novo purine biosynthesis, PRPP + glutamine => IMP (module M00048, complete in this genome)
1) 5-Phospho-alpha-D-ribose 1-diphosphate + L-Glutamine => 5-Phosphoribosylamine. 5-Phosphoribosylamine + Diphosphate + L-Glutamate <=> L-Glutamine + 5-Phospho-alpha-D-ribose 1-diphosphate + H2O (R01072, EC 2.4.2.14). Catalysed by amidophosphoribosyltransferase: purF (MPHASIOC01_002637), MPHASIOC01_002977.
2) 5-Phosphoribosylamine => 5'-Phosphoribosylglycinamide. ATP + 5-Phosphoribosylamine + Glycine <=> ADP + Orthophosphate + 5'-Phosphoribosylglycinamide (R04144, EC 6.3.4.13). Catalysed by phosphoribosylamine---glycine ligase: purD (MPHASIOC01_005164).
3) 5'-Phosphoribosylglycinamide => 5'-Phosphoribosyl-N-formylglycinamide. 10-Formyltetrahydrofolate + 5'-Phosphoribosylglycinamide <=> Tetrahydrofolate + 5'-Phosphoribosyl-N-formylglycinamide (R04325, EC 2.1.2.2). Catalysed by phosphoribosylglycinamide formyltransferase 1: purN (MPHASIOC01_002784). Alternatively: Formate + ATP + 5'-Phosphoribosylglycinamide <=> ADP + Orthophosphate + 5'-Phosphoribosyl-N-formylglycinamide (R06974, EC 6.3.1.21). Catalysed by phosphoribosylglycinamide formyltransferase 2: purT (MPHASIOC01_001534).
4) 5'-Phosphoribosyl-N-formylglycinamide => 2-(Formamido)-N1-(5'-phosphoribosyl)acetamidine. ATP + 5'-Phosphoribosyl-N-formylglycinamide + L-Glutamine + H2O <=> ADP + Orthophosphate + 2-(Formamido)-N1-(5'-phosphoribosyl)acetamidine + L-Glutamate (R04463, EC 6.3.5.3). Catalysed by phosphoribosylformylglycinamidine synthase: purL (MPHASIOC01_002840).
5) 2-(Formamido)-N1-(5'-phosphoribosyl)acetamidine => Aminoimidazole ribotide. ATP + 2-(Formamido)-N1-(5'-phosphoribosyl)acetamidine <=> ADP + Orthophosphate + Aminoimidazole ribotide (R04208, EC 6.3.3.1). Catalysed by phosphoribosylformylglycinamidine cyclo-ligase: purM (MPHASIOC01_002783).
6) Aminoimidazole ribotide => 5-Carboxyamino-1-(5-phospho-D-ribosyl)imidazole. ATP + Aminoimidazole ribotide + HCO3- <=> ADP + Orthophosphate + 5-Carboxyamino-1-(5-phospho-D-ribosyl)imidazole (R07404, EC 6.3.4.18). Catalysed by 5-(carboxyamino)imidazole ribonucleotide synthase: purK (MPHASIOC01_004099).
7) 5-Carboxyamino-1-(5-phospho-D-ribosyl)imidazole <=> 1-(5-Phospho-D-ribosyl)-5-amino-4-imidazolecarboxylate (R07405, EC 5.4.99.18). Catalysed by 5-(carboxyamino)imidazole ribonucleotide mutase: purE (MPHASIOC01_004098).
8) 1-(5-Phospho-D-ribosyl)-5-amino-4-imidazolecarboxylate <=> 1-(5'-Phosphoribosyl)-5-amino-4-(N-succinocarboxamide)-imidazole. ATP + 1-(5-Phospho-D-ribosyl)-5-amino-4-imidazolecarboxylate + L-Aspartate <=> ADP + Orthophosphate + 1-(5'-Phosphoribosyl)-5-amino-4-(N-succinocarboxamide)-imidazole (R04591, EC 6.3.2.6). Catalysed by phosphoribosylaminoimidazole-succinocarboxamide synthase: MPHASIOC01_002772.
9) 1-(5'-Phosphoribosyl)-5-amino-4-(N-succinocarboxamide)-imidazole <=> 1-(5'-Phosphoribosyl)-5-amino-4-imidazolecarboxamide. 1-(5'-Phosphoribosyl)-5-amino-4-(N-succinocarboxamide)-imidazole <=> Fumarate + 1-(5'-Phosphoribosyl)-5-amino-4-imidazolecarboxamide (R04559, EC 4.3.2.2). Catalysed by adenylosuccinate lyase: purB (MPHASIOC01_000896).
10) 1-(5'-Phosphoribosyl)-5-amino-4-imidazolecarboxamide => 1-(5'-Phosphoribosyl)-5-formamido-4-imidazolecarboxamide. 10-Formyltetrahydrofolate + 1-(5'-Phosphoribosyl)-5-amino-4-imidazolecarboxamide <=> Tetrahydrofolate + 1-(5'-Phosphoribosyl)-5-formamido-4-imidazolecarboxamide (R04560, EC 2.1.2.3). Catalysed by phosphoribosylaminoimidazolecarboxamide formyltransferase / IMP cyclohydrolase: purH (MPHASIOC01_005163).
11) 1-(5'-Phosphoribosyl)-5-formamido-4-imidazolecarboxamide <=> IMP. IMP + H2O <=> 1-(5'-Phosphoribosyl)-5-formamido-4-imidazolecarboxamide (R01127, EC 3.5.4.10). Catalysed by phosphoribosylaminoimidazolecarboxamide formyltransferase / IMP cyclohydrolase: purH.

## Adenine ribonucleotide degradation, AMP => Urate (module M00958, complete in this genome)
1) AMP => IMP. Reaction R00181. No gene is listed for this step.
2) IMP => Inosine. IMP + H2O <=> Inosine + Orthophosphate (R01126, EC 3.1.3.5, 3.1.3.-). Catalysed by 5'-nucleotidase: MPHASIOC01_003914; 5'/3'-nucleotidase: surE (MPHASIOC01_003176); GMP/IMP 5'-nucleotidase: yrfG (MPHASIOC01_003845).
3) From the substrate of step 1: AMP => Adenosine. AMP + H2O <=> Adenosine + Orthophosphate (R00183, EC 3.1.3.5). Catalysed by 5'-nucleotidase: MPHASIOC01_003914; 5'/3'-nucleotidase: surE.
4) Adenosine => Inosine. Adenosine + H2O <=> Inosine + Ammonia (R01560, EC 3.5.4.4). Catalysed by adenosine deaminase: add (MPHASIOC01_001117); purine-nucleoside/S-methyl-5'-thioadenosine phosphorylase / adenosine deaminase: yfiH (MPHASIOC01_002874).
5) Inosine <=> Hypoxanthine. Inosine + Orthophosphate <=> Hypoxanthine + alpha-D-Ribose 1-phosphate (R01863, EC 2.4.2.1). Catalysed by purine-nucleoside phosphorylase: deoD (MPHASIOC01_004597); purine-nucleoside/S-methyl-5'-thioadenosine phosphorylase / adenosine deaminase: yfiH; purine/pyrimidine-nucleoside phosphorylase: ppnP (MPHASIOC01_004198).
6) Hypoxanthine => Xanthine. Hypoxanthine + NAD+ + H2O <=> Xanthine + NADH + H+ (R01768, EC 1.17.1.4). Catalysed by xanthine dehydrogenase small subunit: xdhA (MPHASIOC01_001157); xanthine dehydrogenase large subunit: xdhB (MPHASIOC01_001158).
7) Xanthine => Urate. Xanthine + NAD+ + H2O <=> Urate + NADH + H+ (R02103, EC 1.17.1.4). Catalysed by xanthine dehydrogenase small subunit: xdhA; xanthine dehydrogenase large subunit: xdhB.

## Guanine ribonucleotide biosynthesis, IMP => GDP,GTP (module M00050, complete in this genome)
1) IMP => Xanthosine 5'-phosphate. IMP + NAD+ + H2O <=> Xanthosine 5'-phosphate + NADH + H+ (R01130, EC 1.1.1.205). Catalysed by IMP dehydrogenase: guaB (MPHASIOC01_002805).
2) Xanthosine 5'-phosphate => GMP. ATP + Xanthosine 5'-phosphate + Ammonia <=> AMP + Diphosphate + GMP (R01230, EC 6.3.5.2). Catalysed by GMP synthase (glutamine-hydrolysing): guaA (MPHASIOC01_002804). Alternatively: ATP + Xanthosine 5'-phosphate + L-Glutamine + H2O <=> AMP + Diphosphate + GMP + L-Glutamate (R01231, EC 6.3.5.2). Catalysed by GMP synthase (glutamine-hydrolysing): guaA.
3) GMP <=> GDP. ATP + GMP <=> ADP + GDP (R00332, EC 2.7.4.8). Catalysed by guanylate kinase: gmk (MPHASIOC01_005429).
4) GDP <=> GTP. ATP + GDP <=> ADP + GTP (R00330, EC 2.7.4.6). Catalysed by nucleoside-diphosphate kinase: ndk (MPHASIOC01_002815).

## Adenine ribonucleotide biosynthesis, IMP => ADP,ATP (module M00049, complete in this genome)
1) IMP => N6-(1,2-Dicarboxyethyl)-AMP. GTP + IMP + L-Aspartate <=> GDP + Orthophosphate + N6-(1,2-Dicarboxyethyl)-AMP (R01135, EC 6.3.4.4). Catalysed by adenylosuccinate synthase: MPHASIOC01_004932.
2) N6-(1,2-Dicarboxyethyl)-AMP => AMP. N6-(1,2-Dicarboxyethyl)-AMP <=> Fumarate + AMP (R01083, EC 4.3.2.2). Catalysed by adenylosuccinate lyase: purB.
3) AMP <=> ADP. ATP + AMP <=> 2 ADP (R00127, EC 2.7.4.3). Catalysed by adenylate kinase: adk (MPHASIOC01_004116).
4) ADP <=> ATP. ATP + NDP <=> ADP + Nucleoside triphosphate (R00331, EC 2.7.4.6). Catalysed by nucleoside-diphosphate kinase: ndk.

## Deoxyribonucleotide biosynthesis, ADP/GDP/CDP/UDP => dATP/dGTP/dCTP/dUTP (module M00053, complete in this genome)
1) ADP => dADP. dADP + Thioredoxin disulfide + H2O <=> Thioredoxin + ADP (R02017, EC 1.17.4.1). Catalysed by ribonucleoside-diphosphate reductase alpha chain: nrdA (MPHASIOC01_002586), nrdE (MPHASIOC01_003083); ribonucleoside-diphosphate reductase beta chain: nrdB (MPHASIOC01_002587), nrdF (MPHASIOC01_003084).
2) dADP <=> dATP. ATP + dADP <=> ADP + dATP (R01137, EC 2.7.4.6). Catalysed by nucleoside-diphosphate kinase: ndk.
3) New starting compound: GDP => dGDP. dGDP + Thioredoxin disulfide + H2O <=> GDP + Thioredoxin (R02019, EC 1.17.4.1). Catalysed by ribonucleoside-diphosphate reductase alpha chain: nrdA, nrdE; ribonucleoside-diphosphate reductase beta chain: nrdB, nrdF.
4) dGDP <=> dGTP. ATP + dGDP <=> ADP + dGTP (R01857, EC 2.7.4.6). Catalysed by nucleoside-diphosphate kinase: ndk.
5) New starting compound: CDP => dCDP. dCDP + Thioredoxin disulfide + H2O <=> Thioredoxin + CDP (R02024, EC 1.17.4.1). Catalysed by ribonucleoside-diphosphate reductase alpha chain: nrdA, nrdE; ribonucleoside-diphosphate reductase beta chain: nrdB, nrdF.
6) dCDP => dCTP. ATP + dCDP <=> ADP + dCTP (R02326, EC 2.7.4.6). Catalysed by nucleoside-diphosphate kinase: ndk.
7) New starting compound: UDP => dUDP. dUDP + Thioredoxin disulfide + H2O <=> Thioredoxin + UDP (R02018, EC 1.17.4.1). Catalysed by ribonucleoside-diphosphate reductase alpha chain: nrdA, nrdE; ribonucleoside-diphosphate reductase beta chain: nrdB, nrdF.
8) dUDP => dUTP. ATP + dUDP <=> ADP + dUTP (R02331, EC 2.7.4.6). Catalysed by nucleoside-diphosphate kinase: ndk.

## Guanine ribonucleotide degradation, GMP => Urate (module M00959, complete in this genome)
1) GMP => Guanosine. GMP + H2O <=> Guanosine + Orthophosphate (R01227, EC 3.1.3.5, 3.1.3.-). Catalysed by 5'-nucleotidase: MPHASIOC01_003914; 5'/3'-nucleotidase: surE; GMP/IMP 5'-nucleotidase: yrfG.
2) Guanosine <=> Guanine. Guanosine + Orthophosphate <=> Guanine + alpha-D-Ribose 1-phosphate (R02147, EC 2.4.2.1). Catalysed by purine-nucleoside phosphorylase: deoD; purine-nucleoside/S-methyl-5'-thioadenosine phosphorylase / adenosine deaminase: yfiH; purine/pyrimidine-nucleoside phosphorylase: ppnP.
3) Guanine => Xanthine. Guanine + H2O <=> Xanthine + Ammonia (R01676, EC 3.5.4.3). Catalysed by guanine deaminase: guaD (MPHASIOC01_001156).
4) Xanthine => Urate. Reaction R02103 (xdhA, xdhB), as in step 7 of module M00958.

## Purine degradation, xanthine => urea (module M00546, partly present)
1) Xanthine => Urate. Reaction R02103 (xdhA, xdhB), as in step 7 of module M00958.
2) Urate => 5-Hydroxyisourate. Urate + NADH + H+ + Oxygen <=> 5-Hydroxyisourate + NAD+ + H2O (R09514, EC 1.14.13.113). Catalysed by FAD-dependent urate hydroxylase: hpxO (MPHASIOC01_001306).
3) 5-Hydroxyisourate => 5-Hydroxy-2-oxo-4-ureido-2,5-dihydro-1H-imidazole-5-carboxylate. 5-Hydroxyisourate + H2O <=> 5-Hydroxy-2-oxo-4-ureido-2,5-dihydro-1H-imidazole-5-carboxylate (R06601, EC 3.5.2.17). Catalysed by 5-hydroxyisourate hydrolase: uraH (MPHASIOC01_004391).
4) 5-Hydroxy-2-oxo-4-ureido-2,5-dihydro-1H-imidazole-5-carboxylate => (S)-Allantoin. 5-Hydroxy-2-oxo-4-ureido-2,5-dihydro-1H-imidazole-5-carboxylate <=> (S)-Allantoin + CO2 (R06604, EC 4.1.1.97). Catalysed by 2-oxo-4-hydroxy-4-carboxy-5-ureidoimidazoline decarboxylase: uraD (MPHASIOC01_004392).
5) (S)-Allantoin <=> Allantoate. (S)-Allantoin + H2O <=> Allantoate (R02425, EC 3.5.2.5). Catalysed by allantoinase: puuE (MPHASIOC01_004400).
6) Allantoate <=> Urea. Reaction R02422. No gene is listed for this step.

## Further reactions
- D-Ribose 5-phosphate => 5-Phospho-alpha-D-ribose 1-diphosphate. ATP + D-Ribose 5-phosphate <=> AMP + 5-Phospho-alpha-D-ribose 1-diphosphate (R01049, EC 2.7.6.1). Catalysed by ribose-phosphate pyrophosphokinase: prs (MPHASIOC01_001447), prs (MPHASIOC01_003817).
- 1-(5'-Phosphoribosyl)-5-amino-4-imidazolecarboxamide <=> 5-Amino-4-imidazolecarboxyamide. 1-(5'-Phosphoribosyl)-5-amino-4-imidazolecarboxamide + Diphosphate <=> 5-Amino-4-imidazolecarboxyamide + 5-Phospho-alpha-D-ribose 1-diphosphate (R04378, EC 2.4.2.7). Catalysed by adenine phosphoribosyltransferase: apt (MPHASIOC01_004121).
- AMP => Adenine. AMP + H2O <=> Adenine + D-Ribose 5-phosphate (R00182, EC 3.2.2.4). Catalysed by AMP nucleosidase: MPHASIOC01_002085; pyrimidine/purine-5'-nucleotide nucleosidase: ppnN (MPHASIOC01_003211).
- Adenine => Hypoxanthine. Adenine + H2O <=> Hypoxanthine + Ammonia (R01244, EC 3.5.4.2). Catalysed by adenine deaminase: MPHASIOC01_000972.
- Hypoxanthine => IMP. IMP + Diphosphate <=> Hypoxanthine + 5-Phospho-alpha-D-ribose 1-diphosphate (R01132, EC 2.4.2.8). Catalysed by hypoxanthine phosphoribosyltransferase: hpt (MPHASIOC01_004481).
- Adenine <=> Deoxyadenosine. Deoxyadenosine + Orthophosphate <=> Adenine + 2-Deoxy-D-ribose 1-phosphate (R02557, EC 2.4.2.1). Catalysed by purine-nucleoside phosphorylase: deoD.
- dAMP <=> dADP. ATP + dAMP <=> ADP + dADP (R01547, EC 2.7.4.3). Catalysed by adenylate kinase: adk.
- dAMP <=> Deoxyadenosine. dAMP + H2O <=> Deoxyadenosine + Orthophosphate (R02088, EC 3.1.3.5, 3.1.3.89). Catalysed by 5'-nucleotidase: MPHASIOC01_003914; 5'/3'-nucleotidase: surE; 5'-nucleotidase: MPHASIOC01_002554; 5'-deoxynucleotidase: yfbR (MPHASIOC01_002614).
- Deoxyadenosine => Deoxyinosine. Deoxyadenosine + H2O <=> Deoxyinosine + Ammonia (R02556, EC 3.5.4.4). Catalysed by adenosine deaminase: add.
- Deoxyinosine <=> Hypoxanthine. Deoxyinosine + Orthophosphate <=> Hypoxanthine + 2-Deoxy-D-ribose 1-phosphate (R02748, EC 2.4.2.1). Catalysed by purine-nucleoside phosphorylase: deoD.
- AMP <=> Adenine. AMP + Diphosphate <=> Adenine + 5-Phospho-alpha-D-ribose 1-diphosphate (R00190, EC 2.4.2.7). Catalysed by adenine phosphoribosyltransferase: apt.
- Inosine <=> IMP. ATP + Inosine <=> ADP + IMP (R01131, EC 2.7.1.73). Catalysed by inosine kinase: MPHASIOC01_004114.
- Adenosine <=> Adenine. Adenosine + Orthophosphate <=> Adenine + alpha-D-Ribose 1-phosphate (R01561, EC 2.4.2.1). Catalysed by purine-nucleoside phosphorylase: deoD; purine-nucleoside/S-methyl-5'-thioadenosine phosphorylase / adenosine deaminase: yfiH; purine/pyrimidine-nucleoside phosphorylase: ppnP.
- Xanthine => Xanthosine 5'-phosphate. Xanthosine 5'-phosphate + Diphosphate <=> Xanthine + 5-Phospho-alpha-D-ribose 1-diphosphate (R02142, EC 2.4.2.22, 2.4.2.8). Catalysed by hypoxanthine phosphoribosyltransferase: hpt; xanthine phosphoribosyltransferase: gpt (MPHASIOC01_004376).
- Xanthosine 5'-phosphate => Xanthosine. Xanthosine 5'-phosphate + H2O <=> Xanthosine + Orthophosphate (R02719, EC 3.1.3.5). Catalysed by 5'-nucleotidase: MPHASIOC01_003914; 5'/3'-nucleotidase: surE.
- Xanthosine <=> Xanthine. Xanthosine + Orthophosphate <=> Xanthine + alpha-D-Ribose 1-phosphate (R02297, EC 2.4.2.1). Catalysed by purine-nucleoside phosphorylase: deoD; purine/pyrimidine-nucleoside phosphorylase: ppnP.
- (S)-Allantoin <=> (R)(-)-Allantoin (R03925, EC 5.1.99.3). Catalysed by allantoin racemase: MPHASIOC01_004401.
- Oxalureate => Oxamate + Carbamoyl phosphate. Carbamoyl phosphate + Oxamate <=> Orthophosphate + Oxalureate (R02937, EC 2.1.3.5). Catalysed by oxamate carbamoyltransferase: MPHASIOC01_004398.
- Carbamoyl phosphate => HCO3- + Ammonia. ATP + Ammonia + HCO3- <=> ADP + Carbamoyl phosphate + H2O (R00150, EC 2.7.2.2). Catalysed by carbamate kinase: arcC (MPHASIOC01_004862).
- Oxamate => Oxalate + Ammonia. Oxamate + H2O <=> Oxalate + Ammonia (R11617, EC 3.5.1.126). Catalysed by oxamate amidohydrolase: MPHASIOC01_004396.
- (S)-Ureidoglycine => Glycine + Oxalureate. (S)-Ureidoglycine + Glyoxylate <=> Glycine + Oxalureate (R10908, EC 2.6.1.112). Catalysed by (S)-ureidoglycine---glyoxylate transaminase: MPHASIOC01_004394.
- P1,P4-Bis(5'-adenosyl)tetraphosphate => ADP. P1,P4-Bis(5'-adenosyl)tetraphosphate + H2O <=> 2 ADP (R00125, EC 3.6.1.41). Catalysed by bis(5'-nucleosyl)-tetraphosphatase (symmetrical): apaH (MPHASIOC01_004554).
- ATP => AMP. ATP + H2O <=> AMP + Diphosphate (R00087, EC 3.6.1.9). Catalysed by nucleoside triphosphate diphosphatase: mazG (MPHASIOC01_003198).
- ATP => 3',5'-Cyclic AMP. ATP <=> 3',5'-Cyclic AMP + Diphosphate (R00089, EC 4.6.1.1). Catalysed by adenylate cyclase, class 1: cyaA (MPHASIOC01_005239).
- 3',5'-Cyclic AMP => AMP. 3',5'-Cyclic AMP + H2O <=> AMP (R00191, EC 3.1.4.53). Catalysed by 3',5'-cyclic-AMP phosphodiesterase: MPHASIOC01_000649, cpdA (MPHASIOC01_003508).
- ATP => dATP. ATP + Formate <=> dATP + CO2 + H2O (R11634, EC 1.1.98.6). Catalysed by ribonucleoside-triphosphate reductase (formate): nrdD (MPHASIOC01_004873).
- GMP => IMP. IMP + Ammonia + NADP+ <=> GMP + NADPH + H+ (R01134, EC 1.7.1.7). Catalysed by GMP reductase: MPHASIOC01_004503.
- GMP <=> Guanosine. ATP + Guanosine <=> ADP + GMP (R01228, EC 2.7.1.73). Catalysed by inosine kinase: MPHASIOC01_004114.
- Guanine => GMP. GMP + Diphosphate <=> Guanine + 5-Phospho-alpha-D-ribose 1-diphosphate (R01229, EC 2.4.2.22, 2.4.2.8). Catalysed by hypoxanthine phosphoribosyltransferase: hpt; xanthine phosphoribosyltransferase: gpt.
- dGTP => dGMP. dGTP + H2O <=> dGMP + Diphosphate (R01855, EC 3.6.1.-). Catalysed by XTP/dITP diphosphohydrolase: MPHASIOC01_003347.
- dGMP <=> Deoxyguanosine. dGMP + H2O <=> Deoxyguanosine + Orthophosphate (R01968, EC 3.1.3.5, 3.1.3.89). Catalysed by 5'-nucleotidase: MPHASIOC01_003914; 5'/3'-nucleotidase: surE; 5'-nucleotidase: MPHASIOC01_002554; 5'-deoxynucleotidase: yfbR.
- dGMP <=> dGDP. ATP + dGMP <=> ADP + dGDP (R02090, EC 2.7.4.8). Catalysed by guanylate kinase: gmk.
- N6-Succino-2-amino-2'-deoxyadenylate => dZMP. N6-Succino-2-amino-2'-deoxyadenylate <=> dZMP + Fumarate (R12851, EC 4.3.2.2). Catalysed by adenylosuccinate lyase: purB.
- dZMP => dZDP. dZMP + ATP <=> dZDP + ADP (R12852, EC 2.7.4.8). Catalysed by guanylate kinase: gmk.
- dZDP => dZTP. dZDP + ATP <=> dZTP + ADP (R12853, EC 2.7.4.6). Catalysed by nucleoside-diphosphate kinase: ndk.
- Deoxyguanosine <=> Guanine. Deoxyguanosine + Orthophosphate <=> Guanine + 2-Deoxy-D-ribose 1-phosphate (R01969, EC 2.4.2.1). Catalysed by purine-nucleoside phosphorylase: deoD.
- dGTP => Deoxyguanosine. dGTP + H2O <=> Deoxyguanosine + Triphosphate (R01856, EC 3.1.5.1). Catalysed by dGTPase: dgt (MPHASIOC01_004456).
- GTP => GMP. GTP + H2O <=> GMP + Diphosphate (R00426, EC 3.6.1.9). Catalysed by nucleoside triphosphate diphosphatase: mazG.
- GTP => Guanosine 3'-diphosphate 5'-triphosphate. ATP + GTP <=> AMP + Guanosine 3'-diphosphate 5'-triphosphate (R00429, EC 2.7.6.5). Catalysed by GTP pyrophosphokinase: relA (MPHASIOC01_003199); GTP diphosphokinase / guanosine-3',5'-bis(diphosphate) 3'-diphosphatase: spoT (MPHASIOC01_005431).
- Guanosine 3'-diphosphate 5'-triphosphate <=> Guanosine 3',5'-bis(diphosphate). Guanosine 3'-diphosphate 5'-triphosphate + H2O <=> Guanosine 3',5'-bis(diphosphate) + Orthophosphate (R03409, EC 3.6.1.11, 3.6.1.40). Catalysed by exopolyphosphatase / guanosine-5'-triphosphate,3'-diphosphate pyrophosphatase: ppx (MPHASIOC01_002786), gppA (MPHASIOC01_005264).
- Guanosine 3',5'-bis(diphosphate) <=> GDP. Guanosine 3',5'-bis(diphosphate) + H2O <=> GDP + Diphosphate (R00336, EC 3.1.7.2). Catalysed by GTP diphosphokinase / guanosine-3',5'-bis(diphosphate) 3'-diphosphatase: spoT.
- GTP => 3',5'-Cyclic GMP. GTP <=> 3',5'-Cyclic GMP + Diphosphate (R00434, EC 4.6.1.1). Catalysed by adenylate cyclase, class 1: cyaA.
- GTP => dGTP. GTP + Formate <=> dGTP + CO2 + H2O (R11633, EC 1.1.98.6). Catalysed by ribonucleoside-triphosphate reductase (formate): nrdD.
- ITP => IDP. ITP + H2O <=> IDP + Orthophosphate (R00719, EC 3.6.1.73). Catalysed by inosine/xanthosine triphosphatase: yjjX (MPHASIOC01_004589).
- IDP <=> ITP. ATP + IDP <=> ADP + ITP (R00722, EC 2.7.4.6). Catalysed by nucleoside-diphosphate kinase: ndk.
- ITP => IMP. ITP + H2O <=> IMP + Diphosphate (R00720, EC 3.6.1.66). Catalysed by XTP/dITP diphosphohydrolase: MPHASIOC01_003347; nucleoside triphosphate diphosphatase: mazG.
- ADP-ribose => D-Ribose 5-phosphate. ADP-ribose + H2O <=> AMP + D-Ribose 5-phosphate (R01054, EC 3.6.1.13, 3.6.1.-). Catalysed by ADP-ribose diphosphatase: nudF (MPHASIOC01_003510); ADP compounds hydrolase: nudE (MPHASIOC01_003843).
- alpha-D-Ribose 1-phosphate <=> D-Ribose 5-phosphate (R01057, EC 5.4.2.2, 5.4.2.7). Catalysed by phosphoglucomutase: pgm (MPHASIOC01_003900); phosphopentomutase: deoB (MPHASIOC01_004598).
- XTP => Xanthosine 5'-phosphate. XTP + H2O <=> Xanthosine 5'-phosphate + Diphosphate (R02720, EC 3.6.1.66). Catalysed by XTP/dITP diphosphohydrolase: MPHASIOC01_003347.
- dIDP <=> dITP. ATP + dIDP <=> ADP + dITP (R03530, EC 2.7.4.6). Catalysed by nucleoside-diphosphate kinase: ndk.
- dITP => 2'-Deoxyinosine 5'-phosphate. dITP + H2O <=> 2'-Deoxyinosine 5'-phosphate + Diphosphate (R03531, EC 3.6.1.66). Catalysed by XTP/dITP diphosphohydrolase: MPHASIOC01_003347.
- 3'-AMP => Adenosine. 3'-AMP + H2O <=> Adenosine + Orthophosphate (R01562, EC 3.1.3.6). Catalysed by 5'/3'-nucleotidase: surE.
- Guanosine 3'-phosphate => Guanosine. Guanosine 3'-phosphate + H2O <=> Guanosine + Orthophosphate (R02148, EC 3.1.3.6). Catalysed by 5'/3'-nucleotidase: surE.
- Sulfate => Adenylyl sulfate. ATP + Sulfate <=> Diphosphate + Adenylyl sulfate (R00529, EC 2.7.7.4). Catalysed by sulfate adenylyltransferase subunit 1: cysN (MPHASIOC01_003183); sulfate adenylyltransferase subunit 2: cysD (MPHASIOC01_003184).
- Adenylyl sulfate => 3'-Phosphoadenylyl sulfate. ATP + Adenylyl sulfate <=> ADP + 3'-Phosphoadenylyl sulfate (R00509, EC 2.7.1.25). Catalysed by adenylylsulfate kinase: cysC (MPHASIOC01_003182).

## Modules complete in this genome
- De novo purine biosynthesis, PRPP + glutamine => IMP (M00048)
- Adenine ribonucleotide biosynthesis, IMP => ADP,ATP (M00049)
- Guanine ribonucleotide biosynthesis, IMP => GDP,GTP (M00050)
- Deoxyribonucleotide biosynthesis, ADP/GDP/CDP/UDP => dATP/dGTP/dCTP/dUTP (M00053)
- PRPP biosynthesis, ribose-5P => PRPP (M00005)
- Guanine ribonucleotide degradation, GMP => Urate (M00959)
- Adenine ribonucleotide degradation, AMP => Urate (M00958)
